Biotin biosynthesis in Burkholderia singularis

Class: Cofactor biosynthesis. Proteins placed by automatic annotation (unreviewed entries).

Sub-pathway: 7,8-diaminononanoate from 8-amino-7-oxononanoate (SAM route)
Step 1 of 1: adenosylmethionine--8-amino-7-oxononanoate transaminase (EC 2.6.1.62). Genes: bioA (WS67_14835, A0A103E2E0)
  (8S)-8-amino-7-oxononanoate + S-adenosyl-L-methionine = S-adenosyl-4-methylsulfanyl-2-oxobutanoate + (7R,8S)-7,8-diammoniononanoate [RHEA:16861]

Sub-pathway: biotin from 7,8-diaminononanoate
Step 1 of 2: dethiobiotin synthase (EC 6.3.3.3). Genes: bioD (WS67_14825, A0A103E209)
  (7R,8S)-7,8-diammoniononanoate + CO2 + ATP = (4R,5S)-dethiobiotin + ADP + phosphate + 3 H(+) [RHEA:15805]
Step 2 of 2: biotin synthase (EC 2.8.1.6). Genes: bioB (WS67_20725, A0A103DXP3), bioB (WS67_14820, A0A103E2V2)
  (4R,5S)-dethiobiotin + (sulfur carrier)-SH + 2 reduced [2Fe-2S]-[ferredoxin] + 2 S-adenosyl-L-methionine = (sulfur carrier)-H + biotin + 2 5'-deoxyadenosine + 2 L-methionine + 2 oxidized [2Fe-2S]-[ferredoxin] [RHEA:22060]

Not placed at a step:
Member: malonyl-[acyl-carrier protein] O-methyltransferase (EC 2.1.1.197). Genes: bioC (WS67_15280, A0A118DNS1)
  malonyl-[ACP] + S-adenosyl-L-methionine = malonyl-[ACP] methyl ester + S-adenosyl-L-homocysteine [RHEA:17105]
Member: 8-amino-7-oxononanoate synthase (EC 2.3.1.47). Genes: bioF (WS67_14830, A0A103E1X5)
  6-carboxyhexanoyl-[ACP] + L-alanine + H(+) = (8S)-8-amino-7-oxononanoate + holo-[ACP] + CO2 [RHEA:42288]
